# Drug metabolism - other enzymes - Hyla sarda (Sardinian treefrog)
KEGG pathway hsq00983
Organism: Hyla sarda (Sardinian treefrog) (Eukaryotes > Animals > Amphibians > Anura)
The steps and any description are KEGG's general ones. This genome's genes are matched to them by orthology.
Only part of this genome's gene assignments is listed here.
Class: Metabolism > Xenobiotics biodegradation and metabolism

Reactions
* Fluorouracil (JP19/USP/INN) => 5,6-Dihydro-5-fluorouracil. 5-FU + NADPH + H+ <=> 5,6-Dihydro-5-fluorouracil + NADP+ (R08226, EC 1.3.1.2). Catalysed by dihydropyrimidine dehydrogenase (NADP+): DPYD (130277796).
* alpha-Fluoro-beta-ureidopropionic acid => alpha-Fluoro-beta-alanine. alpha-Fluoro-beta-ureidopropionic acid + H2O <=> alpha-Fluoro-beta-alanine + CO2 + Ammonia (R08228, EC 3.5.1.6). Catalysed by beta-ureidopropionase: UPB1 (130282551).
* Fluorouracil (JP19/USP/INN) <=> 5-Fluorouridine. 5-FU + alpha-D-Ribose 1-phosphate <=> 5-Fluorouridine + Orthophosphate (R08229, EC 2.4.2.3). Catalysed by uridine phosphorylase: UPP1 (130273442), UPP2 (130284269).
* 5-Fluorouridine => 5-Fluorouridine monophosphate. 5-Fluorouridine + ATP <=> 5-Fluorouridine monophosphate + ADP (R08232, EC 2.7.1.48). Catalysed by uridine kinase: UCK2 (130275540), UCK1 (130290659), UCKL1 (130296343), 130340997.
* 5-Fluorouridine monophosphate => 5-Fluorouridine diphosphate. ATP + 5-Fluorouridine monophosphate <=> ADP + 5-Fluorouridine diphosphate (R11891, EC 2.7.4.14). Catalysed by UMP-CMP kinase: CMPK1 (130282174).
* 5-Fluorouridine diphosphate => 5-Fluorodeoxyuridine diphosphate. 5-Fluorodeoxyuridine diphosphate + Thioredoxin disulfide + H2O <=> 5-Fluorouridine diphosphate + Thioredoxin (R11893, EC 1.17.4.1). Catalysed by ribonucleoside-diphosphate reductase subunit M1: RRM1 (130358147); ribonucleoside-diphosphate reductase subunit M2: RRM2B (130274322), RRM2 (130361326).
* 5-Fluorodeoxyuridine diphosphate => 5-Fluorodeoxyuridine triphosphate. ATP + 5-Fluorodeoxyuridine diphosphate <=> ADP + 5-Fluorodeoxyuridine triphosphate (R11895, EC 2.7.4.6). Catalysed by nucleoside-diphosphate kinase: NME3 (130284061), 130284605, NME7 (130356525).
* 5-Fluorodeoxyuridine monophosphate => 5-Fluorodeoxyuridine diphosphate. ATP + 5-Fluorodeoxyuridine monophosphate <=> ADP + 5-Fluorodeoxyuridine diphosphate (R11892, EC 2.7.4.14). Catalysed by UMP-CMP kinase: CMPK1.
* 5-Fluorouridine diphosphate => 5-Fluorouridine triphosphate. ATP + 5-Fluorouridine diphosphate <=> ADP + 5-Fluorouridine triphosphate (R11894, EC 2.7.4.6). Catalysed by nucleoside-diphosphate kinase: NME3, 130284605, NME7.
* Mercaptopurine (INN) => 6-Thiourate. 6-Mercaptopurine + 2 H2O + 2 Oxygen <=> 6-Thiourate + 2 Hydrogen peroxide (R08235, EC 1.17.3.2). Catalysed by xanthine dehydrogenase/oxidase: XDH (130363134).
* 6-Methylmercaptopurine => 6-Methylthiopurine 5'-monophosphate ribonucleotide. 6-Methylmercaptopurine + 5-Phospho-alpha-D-ribose 1-diphosphate <=> 6-Methylthiopurine 5'-monophosphate ribonucleotide + Diphosphate (R08238, EC 2.4.2.8). Catalysed by hypoxanthine phosphoribosyltransferase: HPRT1 (130290720).
* Mercaptopurine (INN) => 6-Thioinosine-5'-monophosphate. 6-Mercaptopurine + 5-Phospho-alpha-D-ribose 1-diphosphate <=> 6-Thioinosine-5'-monophosphate + Diphosphate (R08237, EC 2.4.2.8). Catalysed by hypoxanthine phosphoribosyltransferase: HPRT1.
* 6-Thioxanthine 5'-monophosphate => 6-Thioguanosine monophosphate. 6-Thioxanthine 5'-monophosphate + ATP + L-Glutamine + H2O <=> 6-Thioguanosine monophosphate + AMP + Diphosphate + L-Glutamate (R08244, EC 6.3.5.2). Catalysed by GMP synthase (glutamine-hydrolysing): GMPS (130361694).
* 6-Mercaptopurine ribonucleoside triphosphate => 6-Thioinosine-5'-monophosphate. 6-Mercaptopurine ribonucleoside triphosphate + H2O <=> 6-Thioinosine-5'-monophosphate + Diphosphate (R08243, EC 3.6.1.66). Catalysed by XTP/dITP diphosphohydrolase: ITPA (130275371).
* Tioguanine (INN) => 6-Thioguanosine monophosphate. Thioguanine + 5-Phospho-alpha-D-ribose 1-diphosphate <=> 6-Thioguanosine monophosphate + Diphosphate (R08245, EC 2.4.2.8). Catalysed by hypoxanthine phosphoribosyltransferase: HPRT1.
